TRNA-queuosine biosynthesis in Leptospira sarikeiensis

Class: tRNA modification. Proteins placed by automatic annotation (unreviewed entries).

Member: preQ1 synthase (EC 1.7.1.13). Genes: queF (EHQ64_16180, A0A4R9K397)
  7-aminomethyl-7-carbaguanine + 2 NADP(+) = 7-cyano-7-carbaguanine + 2 NADPH + 3 H(+) [RHEA:13409]
Member: tRNA-guanosine(34) preQ1 transglycosylase (EC 2.4.2.29). Genes: tgt (EHQ64_01370, A0A4R9KC81)
  7-aminomethyl-7-carbaguanine + guanosine(34) in tRNA = 7-aminomethyl-7-carbaguanosine(34) in tRNA + guanine [RHEA:24104]
Member: S-adenosylmethionine:tRNA ribosyltransferase-isomerase (EC 2.4.99.17). Genes: queA (EHQ64_17180, A0A4R9K1T2)
  7-aminomethyl-7-carbaguanosine(34) in tRNA + S-adenosyl-L-methionine = epoxyqueuosine(34) in tRNA + adenine + L-methionine + 2 H(+) [RHEA:32155]
